Organism: Microbacterium radiodurans. Proteins placed by automatic annotation (unreviewed entries).

Member: purine-nucleoside phosphorylase (EC 2.4.2.1). Genes: F6B42_11175 (A0A5J5IN71)
  a purine 2'-deoxy-D-ribonucleoside + phosphate = a purine nucleobase + 2-deoxy-alpha-D-ribose 1-phosphate [RHEA:36431]

Pathway: purine nucleoside salvage (purine metabolism) in Microbacterium radiodurans.
